# Cell wall organisation > hemicellulose > xylan > biosynthesis > glucuronosyltransferase activities

Organism: Durio zibethinus
Source: MapMan bin assignment (PLAZA 5.0)

Cell wall organisation > hemicellulose > xylan > biosynthesis > glucuronosyltransferase activities > glucuronosyltransferase (GUX) (7):
Duzib041G0531, Duzib041G0532, Duzib093G1619, Duzib106G0701, Duzib116G0745, Duzib128G1729, Duzib187G0361

Cell wall organisation > hemicellulose > xylan > biosynthesis > glucuronosyltransferase activities > glucuronoxylan glucuronosyltransferase (IRX7) (2):
Duzib168G0401 Duzib170G0158

Identifier: 21.2.2.1.2
Parent bin: Cell wall organisation > hemicellulose > xylan > biosynthesis
Child terms with annotated genes: Cell wall organisation > hemicellulose > xylan > biosynthesis > glucuronosyltransferase activities > glucuronosyltransferase (GUX) (7); Cell wall organisation > hemicellulose > xylan > biosynthesis > glucuronosyltransferase activities > glucuronoxylan glucuronosyltransferase (IRX7) (2)
